Organism: Homo sapiens
Category: Drug Action

Description
Fluocinolone acetonide is a corticosteroid used to treat different conditions. This drug is indicated for the relief of inflammatory dermatosis, dermatitis, psoriasis and many other dermatological conditions. It is also used to treat chronic eczematous external otitis and diabetic macular edema. Fluocinolone acetonide is a synthetic anti-inflammatory corticosteroid and thus, the effect of its interaction with the body produces vasoconstriction and suppression of membrane permeability, mitotic activity, immune response, and release of inflammatory mediators. By binding to the glucocorticoid receptor, it influences transcription factors AP-1 and NF-kB to block the transcription of COX-2/prostaglandin G/H synthase 2 which reduces the amount of prostanoids being produced from arachidonic acid. Prostanoids such as PGI2 and thromboxane A2 influence the effects of inflammation through vasoconstriction/dilation, pain sensitivity, and platelet aggregation. Fluocinolone acetonide also affects the promoter of annexin-1, an important inflammatory protein as it affects leukocytes and blocks phospholipase A2 which reduces the amount of arachidonic acid being cleaved from the phospholipid bilayer. Reducing the amount of arachidonic acid formed further decreases the concentrations of prostanoids mentioned calming inflammation. Since this drug is used to treat various conditions, it is administered by many different routes: topical cream, shampoo, topical oil, auricular oil, auricular drops, topical ointment or intravitreal implant.

Proteins
Glucocorticoid receptor (NR3C1, P04150); Transcription factor AP-1 (JUN, P05412); Prostaglandin G/H synthase 2 (PTGS2, P35354); Annexin A1 (ANXA1, P04083); Cytosolic phospholipase A2 (PLA2G4A, P47712); ATP-binding cassette sub-family A member 1 (ABCA1, O95477); Prostaglandin G/H synthase 1 (PTGS1, P23219); Thromboxane-A synthase (TBXAS1, P24557); Prostacyclin synthase (PTGIS, Q16647); Prostaglandin E synthase (PTGES, O14684); Prostaglandin-H2 D-isomerase (PTGDS, P41222); Aldo-keto reductase family 1 member C3 (AKR1C3, P42330); Carbonyl reductase [NADPH] 1 (CBR1, P16152); Heat shock protein HSP 90-alpha (HSP90AA1, P07900); Heat shock 70 kDa protein 1A/1B (HSPA1A, P08107); Peptidyl-prolyl cis-trans isomerase FKBP4 (FKBP4, Q02790); Phospholipase A2 (PLA2G1B, P04054)

Genes in the diagram
NFKB1

Compounds and other labels in the diagram
11-Epi-PGF2a; Acceptor; Activation; Arachidonic acid; Calcium; Fluocinolone Acetonide; Glutathione; Inhibition; Linoleic acid; LysoPC(18:0/0:0); NADP; NADPH; Oxygen; PC(18:0/20:4(5Z,8Z,11Z,14Z)); Promoter; Prostaglandin D2; Prostaglandin E2; Prostaglandin F2a; Prostaglandin G2; Prostaglandin H2; Prostaglandin I2; Protein; Reduced acceptor; Thromboxane A2; Translocates; Water

Reactions among these elements
1. Arachidonic acid + 2 Oxygen => Prostaglandin G2; enzyme: Prostaglandin G/H synthase 1 (PTGS1), Prostaglandin G/H synthase 2 (PTGS2)
2. Prostaglandin G2 => Prostaglandin H2 + Water; enzyme: Prostaglandin G/H synthase 1 (PTGS1), Prostaglandin G/H synthase 2 (PTGS2)
3. Prostaglandin H2 => Prostaglandin F2a; enzyme: Aldo-keto reductase family 1 member C3 (AKR1C3)
4. Prostaglandin H2 => Thromboxane A2; enzyme: Thromboxane-A synthase  (TBXAS1)
5. Prostaglandin H2 => Prostaglandin I2; enzyme: Prostacyclin synthase (PTGIS)
6. Prostaglandin H2 => Prostaglandin E2; enzyme: Prostaglandin E synthase (PTGES)
7. Prostaglandin E2 + NADPH => Prostaglandin F2a + NADP; enzyme: Carbonyl reductase [NADPH] 1 (CBR1)
8. Prostaglandin H2 => Prostaglandin D2; enzyme: Prostaglandin-H2 D-isomerase (PTGDS)
9. Prostaglandin D2 + NADPH => 11-Epi-PGF2a + NADP; enzyme: Aldo-keto reductase family 1 member C3 (AKR1C3)
10. Arachidonic acid => Prostaglandin G2; enzyme: Prostaglandin G/H synthase 1 (PTGS1), Prostaglandin G/H synthase 2 (PTGS2)
11. Arachidonic acid => Prostaglandin H2; enzyme: Prostaglandin G/H synthase 1 (PTGS1), Prostaglandin G/H synthase 2 (PTGS2)

References
PMID 29126136, PMID 17923537, PMID 17722513, PMID 11006254, PMID 1582642, PMID 25994877, PMID 19744340, PMID 1874579, PMID 2512924, PMID 1907252, PMID 1734857, PMID 8181472, PMID 8473346, PMID 1380156, PMID 1714723

Pathway: Fluocinolone acetonide Action Pathway (SMP0126241)